Alpha-ribazole biosynthesis in Kutzneria buriramensis

Class: Nucleoside biosynthesis. Proteins placed by automatic annotation (unreviewed entries).

Sub-pathway: alpha-ribazole from 5,6-dimethylbenzimidazole
Step 1 of 2: nicotinate-nucleotide--dimethylbenzimidazole phosphoribosyltransferase (EC 2.4.2.21). Genes: cobT (BCF44_13014, A0A3E0GTJ4)
  5,6-dimethylbenzimidazole + nicotinate beta-D-ribonucleotide = alpha-ribazole 5'-phosphate + nicotinate + H(+) [RHEA:11196]
